Dimethylallyl diphosphate biosynthesis in Streptomyces stelliscabiei

Class: Isoprenoid biosynthesis. Proteins placed by automatic annotation (unreviewed entries).

Sub-pathway: dimethylallyl diphosphate from (2E)-4-hydroxy-3-methylbutenyl diphosphate
Step 1 of 1: 4-hydroxy-3-methylbut-2-enyl diphosphate reductase (EC 1.17.7.4). Genes: ispH (H4687_005969, A0A8I0TS92)
  dimethylallyl diphosphate + 2 oxidized [2Fe-2S]-[ferredoxin] + H2O = (2E)-4-hydroxy-3-methylbut-2-enyl diphosphate + 2 reduced [2Fe-2S]-[ferredoxin] + 2 H(+) [RHEA:24825]
  isopentenyl diphosphate + 2 oxidized [2Fe-2S]-[ferredoxin] + H2O = (2E)-4-hydroxy-3-methylbut-2-enyl diphosphate + 2 reduced [2Fe-2S]-[ferredoxin] + 2 H(+) [RHEA:24488]

Sub-pathway: dimethylallyl diphosphate from isopentenyl diphosphate
Step 1 of 1: isopentenyl-diphosphate Delta-isomerase (EC 5.3.3.2). Genes: idi (H4687_007851, A0A8I0PCN7)
  isopentenyl diphosphate = dimethylallyl diphosphate [RHEA:23284]
